Organism: Neisseria chenwenguii. Proteins placed by automatic annotation (unreviewed entries).

Sub-pathway: precorrin-2 from uroporphyrinogen III
Step 1 of 1: uroporphyrinogen-III C-methyltransferase (EC 2.1.1.107); precorrin-2 dehydrogenase (EC 1.3.1.76); sirohydrochlorin ferrochelatase (EC 4.99.1.4). Genes: cobA (BG910_00145, A0A220RZG0)
  uroporphyrinogen III + 2 S-adenosyl-L-methionine = precorrin-2 + 2 S-adenosyl-L-homocysteine + H(+) [RHEA:32459]
  precorrin-2 + NAD(+) = sirohydrochlorin + NADH + 2 H(+) [RHEA:15613]
  siroheme + 2 H(+) = sirohydrochlorin + Fe(2+) [RHEA:24360]

Pathway: adenosylcobalamin biosynthesis (cofactor biosynthesis) in Neisseria chenwenguii.
